Pathway: Glycerolipid metabolism - Desulfoluna limicola
KEGG pathway dek00561
Organism: Desulfoluna limicola (Prokaryotes > Bacteria > Thermodesulfobacteriota > Desulfoluna)
The steps and any description are KEGG's general ones. This genome's genes are matched to them by orthology.
Class: Metabolism > Lipid metabolism

Acylglycerol degradation (module M00098, partly present)
1) Triacylglycerol => 1,2-Diacyl-sn-glycerol. Triacylglycerol + H2O <=> 1,2-Diacyl-sn-glycerol + Fatty acid (R02250, EC 3.1.1.3). Catalysed by triacylglycerol lipase: DSLASN_26400.
2) 1,2-Diacyl-sn-glycerol => 1-Acylglycerol. 1,2-Diacyl-sn-glycerol + H2O <=> 1-Acylglycerol + Fatty acid (R02687, EC 3.1.1.3). Catalysed by triacylglycerol lipase: DSLASN_26400.
3) 1-Acylglycerol => Glycerol. Reaction R01351. No gene is listed for this step.

Further reactions
- sn-Glycerol 3-phosphate => 1-Acyl-sn-glycerol 3-phosphate. sn-Glycerol 3-phosphate + Acyl-CoA <=> 1-Acyl-sn-glycerol 3-phosphate + CoA (R00851, EC 2.3.1.15). Catalysed by glycerol-3-phosphate O-acyltransferase: plsB (DSLASN_49000).
- 1-Acyl-sn-glycerol 3-phosphate => Phosphatidate. Phosphatidate + CoA <=> 1-Acyl-sn-glycerol 3-phosphate + Acyl-CoA (R02241, EC 2.3.1.51). Catalysed by 1-acyl-sn-glycerol-3-phosphate acyltransferase: DSLASN_39720, DSLASN_40400.
- Glycerol => sn-Glycerol 3-phosphate. ATP + Glycerol <=> ADP + sn-Glycerol 3-phosphate (R00847, EC 2.7.1.30). Catalysed by glycerol kinase: glpK (DSLASN_07410).
- D-Glycerate => 2-Phospho-D-glycerate. D-Glycerate + ATP <=> 2-Phospho-D-glycerate + ADP (R08572, EC 2.7.1.165). Catalysed by glycerate 2-kinase: DSLASN_46730.
